A KEGG organism pathway
Organism: Neobacillus drentensis (Prokaryotes > Bacteria > Bacilli > Neobacillus)
Derived from the reference map by orthology, which does not show that the pathway is active here.

## Interactions and regulation (reference wiring, genes placed by orthology)
Key: -> activation, -| inhibition, => induced expression, =| repressed expression, --- binding, -+- dissociation, ..> indirect effect, -/- lost interaction, ... state change.
L1999_05245 [MMAB]/L1999_09780 [MMAB] -> Cob(II)alamin (binding/association)
Cobamide coenzyme -> scpA/L1999_21130 [MUT]
Cobamide coenzyme --- meaB
meaB --- scpA/L1999_21130 [MUT]

## Genes
L1999_05245: cob(I)yrinic acid a,c-diamide adenosyltransferase [K00798; EC 2.5.1.17]
L1999_09780: cob(I)yrinic acid a,c-diamide adenosyltransferase [K00798; EC 2.5.1.17]
meaB (L1999_21120): methylmalonyl Co-A mutase-associated GTPase MeaB [K07588; EC 3.6.5.-]
scpA (L1999_21125): methylmalonyl-CoA mutase [K01847; EC 5.4.99.2]
L1999_21130: methylmalonyl-CoA mutase subunit beta [K01847; EC 5.4.99.2]
metH (L1999_24750): methionine synthase [K00548; EC 2.1.1.13]

The pathway described above: Cobalamin transport and metabolism - Neobacillus drentensis
KEGG pathway ndt04980
Class: Organismal Systems > Digestive system
